# RNA processing > RNA splicing > U2-type-intron-specific major spliceosome > U4/U6 small nuclear ribonucleoprotein particle (snRNP) > NHP2L1/SNU13 snRNP component

Organism: Galdieria sulphuraria
Source: MapMan bin assignment (Mercator4 X4, Ensembl Plants 39)

Genes assigned to this bin (2):
- Gasu_10460 (H/ACA ribonucleoprotein complex subunit 2)
- Gasu_50730 (U4/U6 small nuclear ribonucleoprotein SNU13)

Identifier: 16.4.1.3.4
Parent bin: RNA processing > RNA splicing > U2-type-intron-specific major spliceosome > U4/U6 small nuclear ribonucleoprotein particle (snRNP)
